Polypeptide chain elongation in Gracilibacillus oryzae

Class: Protein biosynthesis. Proteins placed by automatic annotation (unreviewed entries).

Other members. Genes: efp (F9U64_16135, A0A7C8GRZ8)
